MapMan bin: Chromatin organisation > post-translational histone modification > histone lysine methylation > COMPASS histone trimethylation complex > component RBL
Species: Salvia bowleyana
Database: MapMan bin assignment (PLAZA 5.0)
Identifier: 12.3.3.1.2
Parent bin: Chromatin organisation > post-translational histone modification > histone lysine methylation > COMPASS histone trimethylation complex

Genes assigned to this bin (1):
- SalBow4G0418
